Organism: Homo sapiens
Evidence: text mining, prediction, high-throughput screens or automatic expansion of pathway diagrams; not curated as such by hand

Text-mined or predicted regulation:
- Transcription factors without a cited paper, each regulates transcription of [this gene product]: GABPA [ENCODE-proximal]

Target: PSMG3-AS1
Identifier: Q96PY0
Protein name: Putative uncharacterized protein PSMG3-AS1